CDP-diacylglycerol biosynthesis in Rugamonas fusca

Class: Phospholipid metabolism. Proteins placed by automatic annotation (unreviewed entries).

Sub-pathway: CDP-diacylglycerol from sn-glycerol 3-phosphate
Step 3 of 3: phosphatidate cytidylyltransferase (EC 2.7.7.41). Genes: H3H36_19105 (A0A7W2EK84)
  a 1,2-diacyl-sn-glycero-3-phosphate + CTP + H(+) = a CDP-1,2-diacyl-sn-glycerol + diphosphate [RHEA:16229]
